Heme biosynthesis in Litorivicinus lipolyticus IMCC 1097

Genome GCF_009650135.1 (Gammaproteobacteria); 11 of 14 orthologous groups present.

- GlnS, Glutamyl-tRNA synthetase (COG0008; EC 6.1.1.17): GH975_RS08175 (WP_153714051.1, 498 aa), GH975_RS11015 (WP_153714567.1, 267 aa), GH975_RS11650 (WP_153714685.1, 549 aa)
- HemA, Glutamyl-tRNA reductase (COG0373; EC 1.2.1.70): GH975_RS10655 (WP_170272633.1, 419 aa)
- HemL, Glutamate-1-semialdehyde aminotransferase (COG0001; EC 5.4.3.8): GH975_RS11145 (WP_153714590.1, 429 aa)
- HemB, Delta-aminolevulinic acid dehydratase (porphobilinogen synthase) (COG0113; EC 4.2.1.24): GH975_RS00165 (WP_153712557.1, 335 aa)
- HemC, Porphobilinogen deaminase (COG0181; EC 2.5.1.61): GH975_RS00240 (WP_153712572.1, 301 aa)
- HemD, Uroporphyrinogen-III synthase (COG1587; EC 4.2.1.75): GH975_RS00235 (WP_153712571.1, 236 aa)
- HemE, Uroporphyrinogen-III decarboxylase (COG0407; EC 4.1.1.37): GH975_RS01640 (WP_153712837.1, 358 aa)
- HemF, Coproporphyrinogen III oxidase, oxygen-dependent (COG0408; EC 1.3.3.3): GH975_RS00750 (WP_153712667.1, 301 aa)
- HemN, Coproporphyrinogen III oxidase, SAM-dependent (COG0635; EC 1.3.98.3): GH975_RS01080 (WP_153712730.1, 371 aa)
- HemJ, Protoporphyrinogen oxidase HemJ (COG1981; EC 1.3.99.-): GH975_RS11140 (WP_153714589.1, 141 aa)
- HemH, Protoheme ferro-lyase (ferrochelatase) (COG0276; EC 4.99.1.1): GH975_RS10780 (WP_153714527.1, 341 aa)
Not found in this genome: FldA (COG0716), HemY (COG1232), CysG2 (COG1648)
